ethylene biosynthesis I (plants)

Organism: Ananas comosus
Source: PineappleCyc enzyme list, placed on PMN pathways by enzyme name (computationally predicted pathway/genome database)

Identifier: ETHYL-PWY
Synonyms: ethene biosynthesis from methionine
Pathway class: Ethene Biosynthesis
Evidence in the reference record: experimental
References: PMID 19947911

Summary (from the reference record of this pathway):
General Information: Bacteria, fungi, and plants produce ethylene. In plants, ethylene is an important hormone that regulates plant growth and development. It is well-known as a fruit-ripening hormone and is biologically active in trace amounts. Ethylene also plays a general role as a growth inhibitor in promoting leaf and flower senescence and abscission. In plants, methionine is the only known precursor of ethylene biosynthesis. Ethylene is synthesized from methionine through intermediates S-adenosyl-methionine (SAM) and aminocyclopropane-carboxylate (ACC). Ethylene synthesis can be induced by environmental stress and other plant growth hormones such as auxin. Its production and action can be inhibited by specific ethylene inhibitors such as silver and high concentration of CO2.

Reaction steps:
1. ATP + L-methionine + H2O => S-adenosyl-L-methionine + phosphate + diphosphate (EC 2.5.1.6; S-ADENMETSYN-RXN)
   enzyme: methionine adenosyltransferase, encoded by Aco023517, Aco021991, Aco013659, Aco007333
2. S-adenosyl-L-methionine => H+ + S-methyl-5'-thioadenosine + 1-aminocyclopropane-1-carboxylate (EC 4.4.1.14; 4.4.1.14-RXN)
   enzyme: 1-aminocyclopropane-1-carboxylate synthase, encoded by Aco015517, Aco000276, Aco015869, Aco028694, Aco009938
3. H+ + L-ascorbate + 1-aminocyclopropane-1-carboxylate + dioxygen => 2 H2O + ethene + dehydroascorbate + hydrogen cyanide + CO2 (EC 1.14.17.4; ETHYL-RXN)
   enzyme: 1-aminocyclopropane-1-carboxylate oxidase, encoded by Aco003285, Aco001358, Aco005735, Aco015240, Aco011482

Genes (14): Aco023517, Aco021991, Aco013659, Aco007333, Aco015517, Aco000276, Aco015869, Aco028694, Aco009938, Aco003285, Aco001358, Aco005735, Aco015240, Aco011482
